# Cracd
Organism: Rattus norvegicus (translated from human by orthology)
Identifier: D4A5F4

Regulation collected from pathway and interaction resources:
- A0A0G2JSI8 regulates transcription of Cracd [HTRIdb; PMID 20610535]